rosmarinic acid biosynthesis I

Organism: Corchorus capsularis
Source: CcapsularisCyc enzyme list, placed on PMN pathways by enzyme name (computationally predicted pathway/genome database)

Steps:
1. L-phenylalanine => trans-cinnamate + ammonium (EC 4.3.1.25, 4.3.1.24; PHENYLALANINE-AMMONIA-LYASE-RXN)
   enzyme: phenylalanine ammonia-lyase, encoded by CCACVL1_17805, CCACVL1_20537, CCACVL1_20688, CCACVL1_05302
2. H+ + trans-cinnamate + dioxygen + NADPH => H2O + NADP+ + 4-coumarate (EC 1.14.13.11; TRANS-CINNAMATE-4-MONOOXYGENASE-RXN)
   enzyme: cinnamate 4-hydroxylase, encoded by CCACVL1_22371, CCACVL1_29194, CCACVL1_01630, CCACVL1_11618
3. 4-coumarate + coenzyme A + ATP => (E)-4-coumaroyl-CoA + AMP + diphosphate (EC 6.2.1.12; 4-COUMARATE--COA-LIGASE-RXN)
   enzyme: 4-coumarate--CoA ligase, encoded by CCACVL1_29084, CCACVL1_09599, CCACVL1_18856, CCACVL1_24595, CCACVL1_07493
4. (R+)-3-(4-hydroxyphenyl)lactate + (E)-4-coumaroyl-CoA => 4-coumaroyl-4'-hydroxyphenyllactate + coenzyme A (EC 2.3.1.-; RXN-7626)
   no enzyme is linked to this step in the database
5. 4-coumaroyl-4'-hydroxyphenyllactate + a reduced [NADPH-hemoprotein reductase] + dioxygen => 4-coumaroyl-3',4'-dihydroxyphenyllactate + an oxidized [NADPH-hemoprotein reductase] + H2O (EC 1.14.14.-; RXN-7630)
   no enzyme is linked to this step in the database
6. 4-coumaroyl-3',4'-dihydroxyphenyllactate + a reduced [NADPH-hemoprotein reductase] + dioxygen => rosmarinate + an oxidized [NADPH-hemoprotein reductase] + H2O (EC 1.14.14.-; RXN-7631)
   no enzyme is linked to this step in the database
7. 4-coumaroyl-4'-hydroxyphenyllactate + a reduced [NADPH-hemoprotein reductase] + dioxygen => caffeoyl-4'-hydroxyphenyllactate + an oxidized [NADPH-hemoprotein reductase] + H2O (EC 1.14.14.-; RXN-7628)
   no enzyme is linked to this step in the database
   follows step 4
8. caffeoyl-4'-hydroxyphenyllactate + a reduced [NADPH-hemoprotein reductase] + dioxygen => rosmarinate + an oxidized [NADPH-hemoprotein reductase] + H2O (EC 1.14.14.-; RXN-7629)
   no enzyme is linked to this step in the database
9. L-tyrosine + 2-oxoglutarate <=> 3-(4-hydroxyphenyl)pyruvate + L-glutamate (EC 2.6.1.1, 2.6.1.57, 2.6.1.5, 2.6.1.27; TYROSINE-AMINOTRANSFERASE-RXN)
   enzyme: tyrosine aminotransferase, encoded by CCACVL1_09935, CCACVL1_27969, CCACVL1_08779, CCACVL1_04645, CCACVL1_14499, CCACVL1_13206
   enzyme: aromatic-amino-acid transaminase, encoded by CCACVL1_10727
10. 3-(4-hydroxyphenyl)pyruvate + NAD(P)H + H+ => (R+)-3-(4-hydroxyphenyl)lactate + NAD(P)+ (EC 1.1.1.237; 1.1.1.222-RXN)
   enzyme: (R+)-3-(4-hydroxyphenyl)lactate:NADP+ oxidoreductase, encoded by CCACVL1_28082, CCACVL1_28083, CCACVL1_28084, CCACVL1_28080

Genes (24): CCACVL1_17805, CCACVL1_20537, CCACVL1_20688, CCACVL1_05302, CCACVL1_22371, CCACVL1_29194, CCACVL1_01630, CCACVL1_11618, CCACVL1_29084, CCACVL1_09599, CCACVL1_18856, CCACVL1_24595, CCACVL1_07493, CCACVL1_09935, CCACVL1_27969, CCACVL1_08779, CCACVL1_10727, CCACVL1_04645, CCACVL1_14499, CCACVL1_13206, CCACVL1_28082, CCACVL1_28083, CCACVL1_28084, CCACVL1_28080

Identifier: PWY-5048
Pathway class: Rosmarinate Biosynthesis
Part of: superpathway of rosmarinic acid biosynthesis
Linked pathways: L-tyrosine -> rosmarinic acid biosynthesis II -> L-tyrosine biosynthesis II
Expected taxonomic range: Tracheophyta
Expected taxonomic range: Tracheophyta
References: PMID 12482446, 12721853, 16133208, 11943155, 5484678, 15284489

Summary (from the reference record of this pathway):
General background: Rosmarinic acid (RA) is an ester of caffeic acid and 3,4-dihydrophenyllactic acid and is widely spread in species of the Lamiaceae and Boraginaceae [PMID 12482446] but also occurs in lower plants such as ferns and hornworts [PMID 12721853]. Beside rosmarinic acid its 3'-O-β-glucoside (rosmarinic acid 3'-O-β-glucoside) has been identified in the hornwort Anthoceros agrestis [PMID 16133208] accumulating up to 1% of the cell dry weight. Other rosmarinic acid derivatives of biological importance are lithospermic acid, a conjugate of rosmarinic acid and caffeic acid, and lithospermic acid B a dimer of rosmarinic acid [PMID 12482446]. The biosynthesis of rosmarinic acid has been extensively studied for two reasons. Rosmarinic acid has been shown to be a useful compound with regard to medicine virtue and as food additive. In addition, RA is considered as a preformed, constitutively accumulated compound involved in the defense against microbes. The other reason was the challenge to unravel the interesting biosynthesis consisting of two parallel biosynthetic pathways that have to be regulated in a coordinated manner [PMID 11943155]. About the pathway: The first report about the biosynthetic route of rosmarinic acid was published in 1970 [PMID 5484678] demonstrating the involvement of two aromatic amino acids, L-tyrosine and L-phenylalanine in the biogenesis of rosmarinate. Since then the entire pathway has been elucidated, mostly in Coleus blumei (syn. Solenostemon scutellarioides - Lamiaceae family) including most of the involved enzymatic steps. Coumaroyl-CoA is one of the essential components being used for the assembly of rosmarinic acid. It is derived from L-phenylalanine in three well characterized enzymatic steps in plants catalyzed by L-phenylalanine-ammonia-lyase (PAL), cinnamic acid 4-hydroxylase (C4H) and 4-coumaric acid-CoA ligase (4CL) (compare phenylpropanoid biosynthesis, initial reactions). Some of those enzymes have been purified from lower plants like hornworts as well [PMID 12721853] indicating that the general biosynthetic route of rosmarinic acid seems to be identical in higher and lower plants. The other metabolic branch contributing to the biosynthesis of RA originates from L-tyrosine resulting in the formation of 4-hydroxyphenyllactate (4HPL). The two moieties of the parallel pathways are connected by rosmarinic acid synthase (RAS) catalyzing a transesterification reaction. The RAS accepted caffeoyl-CoA and 3,4-dihydroxyphenyllactic acid (DHPL) resulting in the formation of rosmarinic acid. It should be noted that only the R(+)-stereoisomer of 3,4-dihydroxyphenyllactic acid is accepted by the RAS. On the other side 4-coumaroyl-CoA and either DHPL or its monohydroxylated isomer, 4-hydroxyphenyllactic acid (pHPL) was converted to their corresponding coumaroyl-hydroxyphenyllactates. The enzymatic capability of RAS and the precedent enzyme hydroxypuruvate reductase [PMID 15284489] to accept different substrates (mono- or dihydroxylated forms of phenyllactates/phenylacetates) prompted the proposition for a potential second biosynthetic route for RA (rosmarinic acid biosynthesis II). The last steps in this pathway are catalyzed by two cytochrome P450 dependent monooxygenases introducing hydroxyl groups to the 3- and 3'-position of 4-coumaroyl-4'-hydroxyphenyllactate [PMID 11943155]. Whereas the 3-hydroxylation of this hydroxycinnamic acid ester has been established the 3'-hydroxylation has yet to be fully characterized.
